Mycolic acid biosynthesis in Micromonospora kangleipakensis

Class: Lipid metabolism. Proteins placed by automatic annotation (unreviewed entries).

Member: enoyl-[acyl-carrier-protein] reductase (NADH) (EC 1.3.1.9). Genes: EV384_5700 (A0A4Q8BGT5)
  a 2,3-saturated acyl-[ACP] + NAD(+) = a (2E)-enoyl-[ACP] + NADH + H(+) [RHEA:10240]
